A KEGG organism pathway
Organism: Epilithonimonas zeae (Prokaryotes > Bacteria > Bacteroidota > Epilithonimonas)
The steps and any description are KEGG's general ones. This genome's genes are matched to them by orthology.

[Reaction sequence 1]
Step 1: L-Valine <=> 3-Methyl-2-oxobutanoic acid. L-Valine + 2-Oxoglutarate <=> 3-Methyl-2-oxobutanoic acid + L-Glutamate (R01214, EC 2.6.1.42). Catalysed by branched-chain amino acid aminotransferase: KI430_03785, ilvE (KI430_07520).
Step 2: 3-Methyl-2-oxobutanoic acid => 2-Dehydropantoate. 5,10-Methylenetetrahydrofolate + 3-Methyl-2-oxobutanoic acid + H2O <=> Tetrahydrofolate + 2-Dehydropantoate (R01226, EC 2.1.2.11). Catalysed by 3-methyl-2-oxobutanoate hydroxymethyltransferase: panB (KI430_10910).
Step 3: 2-Dehydropantoate <=> (R)-Pantoate. (R)-Pantoate + NADP+ <=> 2-Dehydropantoate + NADPH + H+ (R02472, EC 1.1.1.169). Catalysed by 2-dehydropantoate 2-reductase: KI430_05570.
Step 4: New starting compound: L-Aspartate => beta-Alanine. L-Aspartate <=> beta-Alanine + CO2 (R00489, EC 4.1.1.11). Catalysed by aspartate 1-decarboxylase: KI430_15765.
Step 5: (R)-Pantoate + beta-Alanine => Pantothenate. ATP + (R)-Pantoate + beta-Alanine <=> AMP + Diphosphate + Pantothenate (R02473, EC 6.3.2.1). Catalysed by pantoate--beta-alanine ligase: panC (KI430_16500).

[Reaction sequence 2]
Step 1: Pantothenate => D-4'-Phosphopantothenate. ATP + Pantothenate <=> ADP + D-4'-Phosphopantothenate (R03018, EC 2.7.1.33). Catalysed by type III pantothenate kinase: KI430_13975.
Step 2: D-4'-Phosphopantothenate => (R)-4'-Phosphopantothenoyl-L-cysteine. CTP + D-4'-Phosphopantothenate + L-Cysteine <=> CMP + Diphosphate + (R)-4'-Phosphopantothenoyl-L-cysteine (R04231, EC 6.3.2.5). Catalysed by phosphopantothenoylcysteine decarboxylase / phosphopantothenate---cysteine ligase: coaBC (KI430_13895).
Step 3: (R)-4'-Phosphopantothenoyl-L-cysteine => Pantetheine 4'-phosphate. (R)-4'-Phosphopantothenoyl-L-cysteine <=> Pantetheine 4'-phosphate + CO2 (R03269, EC 4.1.1.36). Catalysed by phosphopantothenoylcysteine decarboxylase / phosphopantothenate---cysteine ligase: coaBC.
Step 4: Pantetheine 4'-phosphate <=> Dephospho-CoA. ATP + Pantetheine 4'-phosphate <=> Diphosphate + Dephospho-CoA (R03035, EC 2.7.7.3). Catalysed by pantetheine-phosphate adenylyltransferase: coaD (KI430_17525).
Step 5: Dephospho-CoA => CoA. ATP + Dephospho-CoA <=> ADP + CoA (R00130, EC 2.7.1.24). Catalysed by dephospho-CoA kinase: coaE (KI430_09685).

[Further reactions]
* 3-Aminopropanal => beta-Alanine. 3-Aminopropanal + NAD+ + H2O <=> beta-Alanine + NADH + H+ (R00904, EC 1.2.1.3). Catalysed by aldehyde dehydrogenase (NAD+): KI430_02355.
* Acyl-carrier protein => Pantetheine 4'-phosphate + Apo-[acyl-carrier protein]. Acyl-carrier protein + H2O <=> Pantetheine 4'-phosphate + Apo-[acyl-carrier protein] (R01623, EC 3.1.4.14). Catalysed by acyl carrier protein phosphodiesterase: KI430_08845.
* Pyruvate => (S)-2-Acetolactate. (S)-2-Acetolactate + CO2 <=> 2 Pyruvate (R00226, EC 2.2.1.6). Catalysed by acetolactate synthase I/II/III large subunit: ilvB (KI430_07510); acetolactate synthase I/III small subunit: ilvN (KI430_07505).
* (S)-2-Acetolactate => (R)-2,3-Dihydroxy-3-methylbutanoate. (R)-2,3-Dihydroxy-3-methylbutanoate + NADP+ <=> (S)-2-Acetolactate + NADPH + H+ (R04439, EC 1.1.1.86). Catalysed by ketol-acid reductoisomerase: ilvC (KI430_07500).
* (R)-2,3-Dihydroxy-3-methylbutanoate => 3-Methyl-2-oxobutanoic acid. (R)-2,3-Dihydroxy-3-methylbutanoate <=> 3-Methyl-2-oxobutanoic acid + H2O (R04441, EC 4.2.1.9). Catalysed by dihydroxy-acid dehydratase: ilvD (KI430_07515).
* Pantetheine => Pantetheine 4'-phosphate. ATP + Pantetheine <=> ADP + Pantetheine 4'-phosphate (R02971, EC 2.7.1.33). Catalysed by type III pantothenate kinase: KI430_13975.
* N-((R)-Pantothenoyl)-L-cysteine => (R)-4'-Phosphopantothenoyl-L-cysteine. ATP + N-((R)-Pantothenoyl)-L-cysteine <=> ADP + (R)-4'-Phosphopantothenoyl-L-cysteine (R04391, EC 2.7.1.33). Catalysed by type III pantothenate kinase: KI430_13975.

[Compounds on the reference map, across all species]
CoA; Pyruvate; L-Aspartate; Adenosine 3',5'-bisphosphate; L-Cysteine; beta-Alanine; Uracil; 3-Methyl-2-oxobutanoic acid; L-Valine; Acyl-carrier protein; 5,6-Dihydrouracil; (R)-Pantoate; Spermine; Pantetheine; Pantothenate; Dephospho-CoA; 2-Dehydropantoate; (R)-4-Dehydropantoate; (R)-3,3-Dimethylmalate; Pantetheine 4'-phosphate; 3-Ureidopropionate; D-4'-Phosphopantothenate; Apo-[acyl-carrier protein]; N-((R)-Pantothenoyl)-L-cysteine; (R)-2,3-Dihydroxy-3-methylbutanoate; (R)-4'-Phosphopantothenoyl-L-cysteine; 3-Aminopropanal; Pantothenol; (S)-2-Acetolactate; (R)-4-Phosphopantoate

The pathway described above: Pantothenate and CoA biosynthesis - Epilithonimonas zeae
KEGG pathway eze00770
Class: Metabolism > Metabolism of cofactors and vitamins

[Modules complete in this genome]
* Valine/isoleucine biosynthesis, pyruvate => valine / 2-oxobutanoate => isoleucine (M00019)
* Pantothenate biosynthesis, valine/L-aspartate => pantothenate (M00119)
* Coenzyme A biosynthesis, pantothenate => CoA (M00120)

[Related pathways]
* Glycolysis / Gluconeogenesis; Pyrimidine metabolism; Alanine, aspartate and glutamate metabolism; Cysteine and methionine metabolism; Arginine and proline metabolism; beta-Alanine metabolism; Propanoate metabolism
